7,8-dihydroneopterin triphosphate biosynthesis in Mycolicibacterium iranicum

Class: Cofactor biosynthesis. Proteins placed by automatic annotation (unreviewed entries).

Sub-pathway: 7,8-dihydroneopterin triphosphate from GTP
Step 1 of 1: GTP cyclohydrolase I (EC 3.5.4.16). Genes: folE (FHR72_003606, A0A839Q7Y4)
  GTP + H2O = 7,8-dihydroneopterin 3'-triphosphate + formate + H(+) [RHEA:17473]
